L-arginine biosynthesis in Streptococcus thermophilus LMG 18311

Class: Amino-acid biosynthesis. Proteins placed by automatic annotation (unreviewed entries).

Sub-pathway: N(2)-acetyl-L-ornithine from L-glutamate
Step 4 of 4: acetylornithine transaminase (EC 2.6.1.11). Genes: argD (stu0467, Q5M5K8)
  N(2)-acetyl-L-ornithine + 2-oxoglutarate = N-acetyl-L-glutamate 5-semialdehyde + L-glutamate [RHEA:18049]

Sub-pathway: carbamoyl phosphate from bicarbonate
Step 1 of 1: carbamoyl-phosphate synthase (glutamine-hydrolyzing) (EC 6.3.5.5). Genes: carA (stu0526, Q5M5F7)
  hydrogencarbonate + L-glutamine + 2 ATP + H2O = carbamoyl phosphate + L-glutamate + 2 ADP + phosphate + 2 H(+) [RHEA:18633]
  L-glutamine + H2O = L-glutamate + NH4(+) [RHEA:15889]

Sub-pathway: L-arginine from L-ornithine and carbamoyl phosphate
Step 1 of 3: ornithine carbamoyltransferase (EC 2.1.3.3). Genes: argF (stu0603, Q5M591)
  carbamoyl phosphate + L-ornithine = L-citrulline + phosphate + H(+) [RHEA:19513]

Not placed at a step:
Other members. Genes: argR (stu1214, Q5M3Z5), argR (stu0048, Q5M6I3)
